Organism: Flavobacterium limicola. Proteins placed by automatic annotation (unreviewed entries).

Sub-pathway: pyridoxine 5'-phosphate from D-erythrose 4-phosphate
Step 3 of 5: phosphoserine transaminase (EC 2.6.1.52). Genes: serC (BC952_1444, A0A495S781)
  O-phospho-L-serine + 2-oxoglutarate = 3-phosphooxypyruvate + L-glutamate [RHEA:14329]
  4-(phosphooxy)-L-threonine + 2-oxoglutarate = (R)-3-hydroxy-2-oxo-4-phosphooxybutanoate + L-glutamate [RHEA:16573]
Step 5 of 5: pyridoxine 5'-phosphate synthase (EC 2.6.99.2). Genes: pdxJ (BC952_0897, A0A495S6E7)
  3-amino-2-oxopropyl phosphate + 1-deoxy-D-xylulose 5-phosphate = pyridoxine 5'-phosphate + phosphate + 2 H2O + H(+) [RHEA:15265]

Pathway: pyridoxine 5'-phosphate biosynthesis (cofactor biosynthesis) in Flavobacterium limicola.
